Escherichia coli RIVM_C029951
=============================

Carbohydrate-active enzymes of this genome, by CAZy family (locus or protein name [GenBank protein]).
Taxonomy ID: 562
Lineage: cellular organisms; Bacteria; Pseudomonadati; Pseudomonadota; Gammaproteobacteria; Enterobacterales; Enterobacteriaceae; Escherichia
Glycoside Hydrolases (GH) in 48 proteins; GlycosylTransferases (GT) in 44 proteins; Polysaccharide Lyases (PL) in 2 proteins; Carbohydrate Esterases (CE) in 6 proteins; Carbohydrate-Binding Modules (CBM) in 8 proteins

GH1 (3): JNN41_03800 [QRB05557.1]; JNN41_21970 (AscB) [QRB04326.1]; JNN41_20885 (BglA) [QRB04121.1]
GH2 (3): JNN41_19550 (EbgA) [QRB03881.1]; JNN41_09720 (LacZ) [QRB06650.1]; JNN41_03525 (UidA) [QRB05506.1]
GH3 (2): JNN41_05840 (NagZ) [QRB05931.1]; JNN41_24665 (BglX) [QRB04821.1]
GH4 (2): JNN41_13600 (MelA) [QRB02804.1]; JNN41_02605 (CelF) [QRB05335.1]
GH8 (1): JNN41_17310 (BcsZ) [QRB03464.1]
GH13 (3): JNN41_01330 (AmyA) [QRB05099.1]; JNN41_12500 (TreC) [QRB07136.1]; JNN41_17085 (MalS) [QRB03423.1]
GH23 (4): JNN41_20575 (MltC) [QRB07340.1]; JNN41_11520 (SltY) [QRB06967.1]; JNN41_22615 (MltF) [QRB04435.1]; JNN41_05465 (EmtA) [QRB05859.1]
GH23+CBM50+CBM50 (1): JNN41_10395 (MltD) [QRB06765.1]
GH24 (2): JNN41_02845 (RrrD) [QRB05380.1]; JNN41_07285 [QRB06202.1]
GH25 (1): JNN41_24835 [QRB04850.1]
GH31 (3): JNN41_14940 (YihQ) [QRB03043.1]; JNN41_16500 (YicI) [QRB03311.1]; JNN41_07255 [QRB06196.1]
GH32 (1): JNN41_23570 (CscA) [QRB04612.1]
GH36 (1): JNN41_13215 [QRB02745.1]
GH37 (2): JNN41_17370 [QRB03476.1]; JNN41_05420 (TreA) [QRB05850.1]
GH63 (1): JNN41_19530 (YgjK) [QRB03877.1]
GH73 (1): JNN41_05975 (FlgJ) [QRB05958.1]
GH77 (1): JNN41_17990 (MalQ) [QRB03586.1]
GH102 (1): JNN41_21435 (MltA) [QRB04224.1]
GH103 (1): JNN41_22045 (MltB) [QRB04340.1]
GH104 (3): JNN41_01760 [QRB05176.1]; JNN41_00670 [QRB04993.1]; JNN41_00060 [QRB04883.1]
GH127 (1): JNN41_17010 [QRB03408.1]
GH186 (2): JNN41_06135 (MdoG) [QRB07216.1]; JNN41_04420 (OpgD) [QRB05667.1]
GHnc (4): JNN41_21220 [QRB04185.1]; JNN41_22265 [QRB04379.1]; JNN41_17090 [QRB03424.1]; JNN41_05890 (YceG) [QRB05941.1]
GT2 (12): JNN41_06130 (MdoH) [QRB05988.1]; JNN41_00780 [QRB05013.1]; JNN41_00385 [QRB04941.1]; JNN41_06245 (PgaC) [QRB06007.1]; JNN41_24050 (ArnC) [QRB04705.1]; JNN41_09640 [QRB06636.1]; JNN41_00395 [QRB04943.1]; JNN41_17300 (BcsA) [QRB03462.1]; JNN41_00310 (WcaE) [QRB04927.1]; JNN41_00290 (WcaA) [QRB04923.1]; JNN41_16850 (WaaH) [QRB03378.1]; JNN41_00120 [QRB04895.1]
GT4 (5): JNN41_16785 [QRB03365.1]; JNN41_00365 (WcaL) [QRB04937.1]; JNN41_00300 (WcaC) [QRB04925.1]; JNN41_00335 (WcaI) [QRB04931.1]; JNN41_00405 [QRB04945.1]
GT5 (1): JNN41_17920 (GlgA) [QRB03575.1]
GT8 (3): JNN41_16800 [QRB03368.1]; JNN41_16810 [QRB03370.1]; JNN41_16795 (WaaO) [QRB03367.1]
GT9 (3): JNN41_16825 (RfaC) [QRB03373.1]; JNN41_16780 (RfaQ) [QRB03364.1]; JNN41_16830 (RfaF) [QRB03374.1]
GT19 (1): JNN41_10550 (LpxB) [QRB06790.1]
GT20 (1): JNN41_01490 (OtsA) [QRB05126.1]
GT25 (1): JNN41_16815 [QRB03371.1]
GT26 (1): JNN41_15370 (RffM) [QRB03116.1]
GT28 (1): JNN41_10995 (MurG) [QRB06873.1]
GT30 (1): JNN41_16775 (WaaA) [QRB03363.1]
GT35 (2): JNN41_17985 (MalP) [QRB03585.1]; JNN41_17925 (GlgP) [QRB03576.1]
GT51 (4): JNN41_10710 (MrcB) [QRB06821.1]; JNN41_18105 (MrcA) [QRB03609.1]; JNN41_18915 (MtgA) [QRB03760.1]; JNN41_22810 (PbpC) [QRB04474.1]
GT56 (1): JNN41_15380 (RffT) [QRB03118.1]
GT83 (1): JNN41_24035 (ArnT) [QRB04702.1]
GT107+GT107 (1): JNN41_20200 [QRB04003.1]
GT119 (2): JNN41_08370 (MrdB) [QRB06396.1]; JNN41_11000 (FtsW) [QRB06874.1]
GT120 (1): JNN41_15375 (WzyE) [QRB03117.1]
GT121 (1): JNN41_16820 [QRB03372.1]
GTnc (1): JNN41_08730 (NrfB) [QRB06465.1]
PL9 (1): JNN41_12225 [QRB07089.1]
PL22 (1): JNN41_12205 [QRB07085.1]
CE4+GH153 (1): JNN41_06240 (PgaB) [QRB06006.1]
CE8 (1): JNN41_07705 [QRB06284.1]
CE9 (2): JNN41_08215 (NagA) [QRB06373.1]; JNN41_19265 (NagA) [QRB03826.1]
CE11 (1): JNN41_10965 (LpxC) [QRB06867.1]
CEnc (1): JNN41_02610 (ChbG) [QRB05336.1]
CBM34+GH13 (1): JNN41_09440 (MalZ) [QRB06601.1]
CBM48+GH13 (2): JNN41_17905 (GlgB) [QRB03572.1]; JNN41_17910 (GlgX) [QRB03573.1]
CBM50 (4): JNN41_21070 [QRB04156.1]; JNN41_21800 (NlpD) [QRB04293.1]; JNN41_01975 (MepM) [QRB05213.1]; JNN41_22230 (KbP) [QRB04372.1]